Organism: Streptomyces cupreus. Proteins placed by automatic annotation (unreviewed entries).

Other members. Genes: H4N64_19875 (A0A7X1J442)

Pathway: protein glycosylation (protein modification) in Streptomyces cupreus.
